Agmatine biosynthesis in Proteiniphilum saccharofermentans

Class: Amine and polyamine biosynthesis. Proteins placed by automatic annotation (unreviewed entries).

Sub-pathway: agmatine from L-arginine
Step 1 of 1: arginine decarboxylase (EC 4.1.1.19). Genes: speA (PSM36_2365, A0A1R3T241)
  L-arginine + H(+) = agmatine + CO2 [RHEA:17641]
